LPS lipid A biosynthesis in Frankia alni ACN14a

Class: Bacterial outer membrane biogenesis. Proteins placed by automatic annotation (unreviewed entries).

Member: glucosamine-1-phosphate N-acetyltransferase (EC 2.3.1.157); UDP-N-acetylglucosamine diphosphorylase (EC 2.7.7.23). Genes: glmU (FRAAL6282, Q0RCC2)
  alpha-D-glucosamine 1-phosphate + acetyl-CoA = N-acetyl-alpha-D-glucosamine 1-phosphate + CoA + H(+) [RHEA:13725]
  N-acetyl-alpha-D-glucosamine 1-phosphate + UTP + H(+) = UDP-N-acetyl-alpha-D-glucosamine + diphosphate [RHEA:13509]
